Organism: Brachypodium distachyon
Source: MapMan bin assignment (PLAZA 5.0)

Genes assigned to this bin (2):
- LOC100824902 (cyclin-D-binding Myb-like transcription factor 1)
- LOC100836714 (RNA polymerase I termination factor)

MapMan bin: RNA biosynthesis > RNA polymerase I-dependent transcription > transcription termination factor (TTF1)
Identifier: 15.2.6
Parent bin: RNA biosynthesis > RNA polymerase I-dependent transcription
